L-tryptophan degradation via kynurenine pathway in Thermomonas aquatica

Class: Amino-acid degradation. Proteins placed by automatic annotation (unreviewed entries).

Sub-pathway: L-kynurenine from L-tryptophan
Step 1 of 2: tryptophan 2,3-dioxygenase (EC 1.13.11.11). Genes: kynA (FHQ07_06810, A0A5B7ZQ22)
  L-tryptophan + O2 = N-formyl-L-kynurenine [RHEA:24536]
